Organism: Vaccinium macrocarpon
Source: MapMan bin assignment (PLAZA 5.0)

Genes assigned to this bin (1):
- vmacro02929

MapMan bin: Protein translocation > mitochondrion > inner mitochondrion membrane TIM22 insertion system > component Tim22
Identifier: 23.2.4.1
Parent bin: Protein translocation > mitochondrion > inner mitochondrion membrane TIM22 insertion system
